MapMan bin: Cytoskeleton organisation > microfilament network > actin organisation > regulator protein (SCAB)
Species: Phyllostachys edulis
Database: MapMan bin assignment (PLAZA 5.0)
Identifier: 20.2.3.1
Parent bin: Cytoskeleton organisation > microfilament network > actin organisation

Genes assigned to this bin (6):
- PH02Gene45423
- PH02Gene04531
- PH02Gene17938
- PH02Gene35737
- PH02Gene37928
- PH02Gene14436
